Klebsiella pneumoniae RHBSTW-00184

Carbohydrate-active enzymes of this genome, by CAZy family (locus or protein name [GenBank protein]).
Taxonomy ID: 573
Lineage: cellular organisms; Bacteria; Pseudomonadati; Pseudomonadota; Gammaproteobacteria; Enterobacterales; Enterobacteriaceae; Klebsiella; complex; Klebsiella pneumoniae
Glycoside Hydrolases (GH) in 14 proteins; GlycosylTransferases (GT) in 6 proteins; Carbohydrate-Binding Modules (CBM) in 1 proteins

GH2
  HV113_26160 (LacZ) [QLN86967.1]
  HV113_13115 [QLN84376.1]
GH24
  HV113_07635 [QLN83387.1]
  HV113_09635 [QLN83744.1]
GH31
  HV113_00470 (YicI) [QLN82064.1]
  HV113_17070 [QLN85103.1]
GH43+CBM91
  HV113_03470 [QLN82629.1]
GH53
  HV113_19615 [QLN85557.1]
GH78
  HV113_11850 [QLN84148.1]
GH105
  HV113_09000 [QLN83632.1]
GH186
  HV113_15935 (MdoG) [QLN84894.1]
  HV113_11550 [QLN84090.1]
GHnc
  HV113_14100 [QLN84557.1]
  HV113_15770 (YceG) [QLN84865.1]
GT119
  HV113_21415 (FtsW) [QLN85888.1]
  HV113_18035 (MrdB) [QLN85267.1]
GT120
  HV113_24685 (WzyE) [QLN86472.1]
GT121
  HV113_00775 [QLN82122.1]
GT124
  HV113_08375 [QLN83528.1]
GT137
  HV113_08435 [QLN83539.1]